# DNA damage response > nucleotide excision repair (NER) > XPF-ERCC1 DNA repair endonuclease complex

Organism: Calamus simplicifolius
Source: MapMan bin assignment (PLAZA 5.0)

DNA damage response > nucleotide excision repair (NER) > XPF-ERCC1 DNA repair endonuclease complex > endonuclease component XPF (7):
CALSI_Maker00014621, CALSI_Maker00019753, CALSI_Maker00019754, CALSI_Maker00019756, CALSI_Maker00026771, CALSI_Maker00036911, CALSI_Maker00043078

DNA damage response > nucleotide excision repair (NER) > XPF-ERCC1 DNA repair endonuclease complex > scaffolding component ERCC1 (1):
CALSI_Maker00023710

Identifier: 14.6.4
Parent bin: DNA damage response > nucleotide excision repair (NER)
Child terms with annotated genes: DNA damage response > nucleotide excision repair (NER) > XPF-ERCC1 DNA repair endonuclease complex > endonuclease component XPF (7); DNA damage response > nucleotide excision repair (NER) > XPF-ERCC1 DNA repair endonuclease complex > scaffolding component ERCC1 (1)
